S-adenosylmethioninamine biosynthesis in Caproicibacter fermentans

Class: Amine and polyamine biosynthesis. Proteins placed by automatic annotation (unreviewed entries).

Sub-pathway: S-adenosylmethioninamine from S-adenosyl-L-methionine
Step 1 of 1: adenosylmethionine decarboxylase (EC 4.1.1.50). Genes: speD (CAFE_11190, A0A6N8HX64)
  S-adenosyl-L-methionine + H(+) = S-adenosyl 3-(methylsulfanyl)propylamine + CO2 [RHEA:15981]
